Target: Swt1
Organism: Mus musculus (translated from human by orthology)
Identifier: Q9DBQ9
Protein name: Transcriptional protein SWT1

Regulation collected from pathway and interaction resources:
1. Ar (Androgen receptor) regulates transcription of Swt1 [HTRIdb; PMID 20610535]
2. Foxp3 (Forkhead box protein P3) regulates transcription of Swt1 [HTRIdb; PMID 20554955]